Organism: Amphritea atlantica. Proteins placed by automatic annotation (unreviewed entries).

Sub-pathway: ADP-L-glycero-beta-D-manno-heptose from D-glycero-beta-D-manno-heptose 7-phosphate
Step 3 of 4: D-glycero-beta-D-manno-heptose 1-phosphate adenylyltransferase (EC 2.7.7.70); D-glycero-beta-D-manno-heptose-7-phosphate kinase (EC 2.7.1.167). Genes: hldE (SAMN03080615_03239, A0A1H9JZ42)
  D-glycero-beta-D-manno-heptose 1-phosphate + ATP + H(+) = ADP-D-glycero-beta-D-manno-heptose + diphosphate [RHEA:27465]
  D-glycero-beta-D-manno-heptose 7-phosphate + ATP = D-glycero-beta-D-manno-heptose 1,7-bisphosphate + ADP + H(+) [RHEA:27473]

Pathway: ADP-L-glycero-beta-D-manno-heptose biosynthesis (nucleotide-sugar biosynthesis) in Amphritea atlantica.
